One subsystem of AGORA2 Agrobacterium fabrum str C58, a genome-scale metabolic model of Agrobacterium fabrum str C58, version 2.01: 18 reactions and 29 genes.

- ATP + 5-Phospho-alpha-D-ribose 1-diphosphate => Diphosphate + 1-(5-Phosphoribosyl)-ATP in the cytosol. ATP phosphoribosyltransferase (EC 2.4.2.17), encoded by 176299.1.674_2.peg. MetaNetX MNXR68424.
- H2O + 1-(5-Phosphoribosyl)-ATP => H+ + Diphosphate + 1-(5-Phosphoribosyl)-AMP in the cytosol. phosphoribosyl-ATP pyrophosphatase (EC 3.6.1.31), encoded by 176299.1.38_4.peg. MetaNetX MNXR4426.
- H2O + 1-(5-Phosphoribosyl)-AMP => 1-(5-Phosphoribosyl)-5-[(5-phosphoribosylamino)methylideneamino]imidazole-4-carboxamide in the cytosol. phosphoribosyl-AMP cyclohydrolase (EC 3.5.4.19), encoded by 176299.1.1763_5.peg. MetaNetX MNXR4424.
- 1-(5-Phosphoribosyl)-5-[(5-phosphoribosylamino)methylideneamino]imidazole-4-carboxamide <=> 5-[(5-phospho-1-deoxyribulos-1-ylamino)methylideneamino]-1-(5-phosphoribosyl)imidazole-4-carboxamide in the cytosol. 1-(5-phosphoribosyl)-5-[(5-phosphoribosylamino)methylideneamino)imidazole-4-carboxamide isomerase (EC 5.3.1.16), encoded by 176299.1.40_6.peg. MetaNetX MNXR4439.
- L-glutamine + 5-[(5-phospho-1-deoxyribulos-1-ylamino)methylideneamino]-1-(5-phosphoribosyl)imidazole-4-carboxamide => 5-Amino-1-(5-Phospho-D-ribosyl)imidazole-4-carboxamide + D-erythro-1-(Imidazol-4-yl)glycerol 3-phosphate + L-glutamate + H+ in the cytosol. Imidazole-glycerol-3-phosphate synthase (EC 2.4.2.-), encoded by 176299.1.41_7.peg. MetaNetX MNXR31741.
- D-erythro-1-(Imidazol-4-yl)glycerol 3-phosphate => H2O + 3-(Imidazol-4-yl)-2-oxopropyl phosphate in the cytosol. imidazoleglycerol-phosphate dehydratase (EC 4.2.1.19), encoded by 176299.1.43_8.peg. MetaNetX MNXR3090.
- 2-Oxoglutarate + L-Histidinol phosphate <=> L-glutamate + 3-(Imidazol-4-yl)-2-oxopropyl phosphate in the cytosol. Histidinol-phosphate aminotransferase (EC 2.6.1.9), encoded by 176299.1.1027_9.peg or 176299.1.3459_9.peg. MetaNetX MNXR31722.
- H2O + N-Formyl-L-glutamate <=> Formate + L-glutamate in the cytosol. Nforglu[c] amidohydrolase (EC 3.5.1.68), encoded by ATU_RS18085 [Atu3884] or hutG [Atu3932]. MetaNetX MNXR31971.
- H2O + L-Histidinol phosphate => L-Histidinol + phosphate in the cytosol. histidinol-phosphatase (EC 3.1.3.15), encoded by 176299.1.3708_12.peg. MetaNetX MNXR2969.
- H2O + L-Histidinol + 2 NAD+ => 3 H+ + L-histidine + 2 NADH in the cytosol. histidinol dehydrogenase (EC 1.1.1.23), encoded by 176299.1.535_15.peg. MetaNetX MNXR2968.
- L-histidine => Ammonium + Urocanate in the cytosol. Histidase (EC 4.3.1.3), encoded by ATU_RS17710 [Atu3803] or hutH [Atu3933]. MetaNetX MNXR83116.
- H2O + Urocanate => 4-Imidazolone-5-propanoate in the cytosol. Urocanase (EC 4.2.1.49), encoded by hutU [Atu3931]. KEGG R02914; MetaNetX MNXR105150.
- 4-Imidazolone-5-propanoate + H2O => N-Formimidoyl-L-glutamate + H+ in the cytosol. Imidazolonepropionase (EC 3.5.2.7), encoded by hutI [Atu3934]. Rhea 23663; KEGG R02288; MetaNetX MNXR100896.
- N-Formimidoyl-L-glutamate + H2O + H+ <=> N-Formyl-L-glutamate + Ammonium in the cytosol. N-Formimino-L-glutamate iminohydrolase (EC 3.5.3.8), encoded by ATU_RS18340 [Atu3935]. MetaNetX MNXR93753.
- L-Histidinol + NAD+ <=> H+ + L-Histidinal + NADH in the cytosol. L-histidinol:NAD+ oxidoreductase, encoded by hisD [Atu0537]. MetaNetX MNXR58251.
- H2O + L-Histidinal + NAD+ => 2 H+ + L-histidine + NADH in the cytosol. L-histidinal:NAD+ oxidoreductase, encoded by hisD [Atu0537]. MetaNetX MNXR59227.
- H2O + imidazole-4-acetaldehyde + NAD+ => 2 H+ + imidazol-4-ylacetate + NADH in the cytosol. Imidazole Acetaldeyde Dehydrogenase (EC 1.2.1.3), encoded by adh [Atu2224] or ATU_RS24995 [Atu5228] or ATU_RS10445 [Atu2139] or ATU_RS18455 [Atu3959] or ATU_RS22775 [Atu4849] or ATU_RS18410 [Atu3950] or ATU_RS15740 [Atu3401] or ATU_RS19830 [Atu4241]. Rhea 31062; KEGG R04065; MetaNetX MNXR95745.
- H2O + Indole-3-acetamide => indole-3-acetate + Ammonium in the cytosol. iad[c] amidohydrolase (EC 3.5.1.4), encoded by (ATU_RS16255 [Atu3510] or ATU_RS26440 [Atu5536]) or iaaH [Atu6010]. MetaNetX MNXR81679.

Genes: 176299.1.674_2.peg, ATU_RS17710, hutH, 176299.1.535_15.peg, hisD, 176299.1.3708_12.peg, 176299.1.1027_9.peg, 176299.1.3459_9.peg, 176299.1.41_7.peg, 176299.1.43_8.peg, adh, ATU_RS24995, ATU_RS10445, ATU_RS18455, ATU_RS22775, ATU_RS18410, ATU_RS15740, ATU_RS19830, ATU_RS16255, ATU_RS26440, iaaH, hutI, ATU_RS18340, ATU_RS18085, hutG, 176299.1.1763_5.peg, 176299.1.38_4.peg, 176299.1.40_6.peg, hutU

Subsystem: Histidine metabolism